Lysine degradation in Psychromicrobium lacuslunae
Subsystem of KBase model GCF_000950575.1, a genome-scale metabolic model of Psychromicrobium lacuslunae. It holds 3 reactions and 5 genes.
The model file names no subsystems; reactions are grouped by the subsystem or pathway that their identifiers have in BiGG, VMH, KEGG or MetaCyc, so a group may be only a fragment of its pathway.

1. 6-Amino-2-oxohexanoate cyclation
   2-Oxo-6-aminocaproate => H2O + H+ + delta1-Piperideine-2-carboxylate  (cytosol)

2. Butanoyl-CoA:(acceptor) 2,3-oxidoreductase, EC 1.3.1.44, 1.3.8.1
   NADH + H+ + Crotonyl-CoA => NAD + Butyryl-CoA  (cytosol)
   Genes: UM93_RS14835 and UM93_RS14855 and UM93_RS04275 and UM93_RS05975

3. 5-Aminopentanamide amidohydrolase, EC 3.5.1.30
   H2O + 5-Aminopentanamide => NH3 + 5-Aminopentanoate  (cytosol)
   Genes: UM93_RS13190

Genes: UM93_RS14835, UM93_RS14855, UM93_RS04275, UM93_RS05975, UM93_RS13190